Regulon: Pavir.6NG276500 targets (part 3 of 5)
Species: Panicum virgatum
Database: PlantRegMap

Genes with the motif in their promoter, continued:
Pavir.5KG728900 Pavir.6KG377700 Pavir.8NG099100 Pavir.2NG203500 Pavir.2NG488400 Pavir.5NG571700 Pavir.1NG007500 Pavir.1NG157200 Pavir.3KG302400 Pavir.5NG456700 Pavir.J616600 Pavir.1NG115200 Pavir.8KG312800 Pavir.6NG297300 Pavir.4NG247000 Pavir.8KG031900 Pavir.5NG444200 Pavir.3KG499500 Pavir.9NG611500 Pavir.5KG443300 Pavir.9KG019200 Pavir.9NG603800 Pavir.2NG075300 Pavir.6KG178100 Pavir.1NG223900
Pavir.3NG246400 Pavir.5NG512000 Pavir.4NG037600 Pavir.9NG270700 Pavir.9NG314100 Pavir.J738800 Pavir.6KG064300 Pavir.1KG524900 Pavir.2NG180600 Pavir.5NG242800 Pavir.7NG086400 Pavir.5NG298300 Pavir.9KG421400 Pavir.6KG308900 Pavir.4KG217200 Pavir.9KG333700 Pavir.9NG225200 Pavir.J547200 Pavir.5NG573800 Pavir.9NG207800 Pavir.3KG063900 Pavir.1KG547000 Pavir.2NG569700 Pavir.1NG190100 Pavir.5KG146000
Pavir.5NG484700 Pavir.7NG437200 Pavir.J343600 Pavir.3NG248600 Pavir.3KG234100 Pavir.1KG241000 Pavir.8NG264000 Pavir.5KG137300 Pavir.9NG341000 Pavir.2NG258800 Pavir.8KG373200 Pavir.8NG136400 Pavir.J430600 Pavir.8KG124400 Pavir.4NG344500 Pavir.3NG074500 Pavir.4NG276000 Pavir.5KG614400 Pavir.9KG373700 Pavir.9KG323300 Pavir.9NG289900 Pavir.5NG560800 Pavir.6NG059500 Pavir.J603600 Pavir.J527200
Pavir.1NG504400 Pavir.5KG448600 Pavir.2NG119600 Pavir.1NG238800 Pavir.7KG391800 Pavir.2KG026100 Pavir.5KG152000 Pavir.3KG516100 Pavir.5KG653300 Pavir.3NG221000 Pavir.5KG543300 Pavir.1KG039900 Pavir.5KG387300 Pavir.5NG396600 Pavir.4NG045400 Pavir.8KG078500 Pavir.5NG039100 Pavir.4KG310200 Pavir.5NG295000 Pavir.6KG186900 Pavir.2NG063800 Pavir.4KG392400 Pavir.2NG417200 Pavir.8KG185200 Pavir.3KG434600
Pavir.3NG055600 Pavir.7KG221700 Pavir.7KG146000 Pavir.5NG276900 Pavir.8KG065600 Pavir.9KG093800 Pavir.6NG354000 Pavir.1NG267900 Pavir.1NG183500 Pavir.3KG507100 Pavir.7KG176500 Pavir.6NG269700 Pavir.8KG030300 Pavir.9KG017000 Pavir.2KG138300 Pavir.5KG527100 Pavir.7KG203800 Pavir.9KG141000 Pavir.9KG398200 Pavir.5NG016800 Pavir.9KG083400 Pavir.9KG215200 Pavir.1KG416100 Pavir.5NG324000 Pavir.9KG137400
Pavir.3KG079200 Pavir.3NG140400 Pavir.9KG170600 Pavir.7NG444700 Pavir.5NG086300 Pavir.1NG057600 Pavir.5KG667100 Pavir.3NG191900 Pavir.1NG103600 Pavir.5KG583300 Pavir.9KG315300 Pavir.J213800 Pavir.4KG344600 Pavir.4KG248100 Pavir.6NG034400 Pavir.1KG170600 Pavir.8KG220100 Pavir.J486500 Pavir.6KG241900 Pavir.9NG243900 Pavir.4KG173000 Pavir.2KG127700 Pavir.3KG067500 Pavir.9NG108600 Pavir.9KG324000
Pavir.8KG033300 Pavir.3NG314300 Pavir.3KG031000 Pavir.5KG506600 Pavir.4KG365300 Pavir.5KG536700 Pavir.6KG298900 Pavir.4KG305200 Pavir.2KG191600 Pavir.5KG238900 Pavir.6KG368400 Pavir.7NG097600 Pavir.9KG052400 Pavir.7KG086800 Pavir.6KG039400 Pavir.1KG329000 Pavir.7NG406200 Pavir.6NG220900 Pavir.2NG538400 Pavir.2NG365900 Pavir.4NG275000 Pavir.4KG404700 Pavir.2KG286600 Pavir.8NG118300 Pavir.9KG210700
Pavir.3NG212400 Pavir.6NG285100 Pavir.8KG021900 Pavir.5NG598200 Pavir.7NG238400 Pavir.1NG454000 Pavir.1NG479200 Pavir.9KG178600 Pavir.2KG413400 Pavir.2KG045800 Pavir.6KG326800 Pavir.8KG387600 Pavir.9NG818500 Pavir.J460800 Pavir.5KG206500 Pavir.4KG404500 Pavir.9KG537400 Pavir.6NG123400 Pavir.J179500 Pavir.J507200 Pavir.2KG020800 Pavir.J567800 Pavir.2KG535700 Pavir.3NG283100 Pavir.9NG254200
Pavir.J345000 Pavir.1KG024100 Pavir.9NG792100 Pavir.2KG109800 Pavir.5KG507700 Pavir.9KG260000 Pavir.6KG124900 Pavir.7KG425000 Pavir.5KG048400 Pavir.6KG165400 Pavir.3KG026300 Pavir.J283200 Pavir.9NG390200 Pavir.7NG255200 Pavir.3KG172200 Pavir.9KG236500 Pavir.5KG056400 Pavir.7NG373700 Pavir.5KG148500 Pavir.9KG538500 Pavir.2KG450900 Pavir.3KG247800 Pavir.5NG338200 Pavir.8NG137200 Pavir.1NG491500
Pavir.2KG473000 Pavir.J740000 Pavir.2NG466800 Pavir.5KG731700 Pavir.5NG372300 Pavir.9KG571400 Pavir.9KG302100 Pavir.2NG392100 Pavir.2NG618000 Pavir.9NG736600 Pavir.2NG248700 Pavir.J025000 Pavir.3KG514800 Pavir.3KG022300 Pavir.7NG295000 Pavir.9NG001100 Pavir.J469500 Pavir.1KG547800 Pavir.J075500 Pavir.5NG040400 Pavir.J086900 Pavir.3KG460600 Pavir.1KG132600 Pavir.3KG153900 Pavir.5KG496600
Pavir.6NG353700 Pavir.J572400 Pavir.1NG304000 Pavir.9NG439900 Pavir.7KG195300 Pavir.6KG138100 Pavir.3KG253200 Pavir.6KG310000 Pavir.1NG050500 Pavir.6NG327100 Pavir.5NG119600 Pavir.2NG434200 Pavir.9NG152700 Pavir.8KG233800 Pavir.9NG307300 Pavir.5NG022300 Pavir.J125800 Pavir.2NG080600 Pavir.5KG232900 Pavir.2NG630200 Pavir.3NG271100 Pavir.7NG277300 Pavir.5KG146600 Pavir.9KG312000 Pavir.9NG476700
Pavir.3KG497200 Pavir.1KG069400 Pavir.4KG342600 Pavir.5NG591900 Pavir.5NG246500 Pavir.3KG543600 Pavir.6KG207000 Pavir.4KG177600 Pavir.1NG000800 Pavir.2KG136000 Pavir.1KG546900 Pavir.1KG541700 Pavir.4NG206200 Pavir.2NG548900 Pavir.7KG356900 Pavir.5KG400000 Pavir.4NG169400 Pavir.7NG211300 Pavir.7NG217800 Pavir.3NG280700 Pavir.J287400 Pavir.4NG242000 Pavir.9NG801600 Pavir.9KG038300 Pavir.6NG011900
Pavir.3KG443800 Pavir.6NG163900 Pavir.5NG504900 Pavir.4NG312000 Pavir.9KG115800 Pavir.6NG238200 Pavir.8KG275400 Pavir.1NG114100 Pavir.5NG307100 Pavir.J193300 Pavir.9NG135700 Pavir.1KG368800 Pavir.7KG074200 Pavir.7KG192200 Pavir.6NG340000 Pavir.6KG287500 Pavir.4KG235100 Pavir.1KG095000 Pavir.2KG064000 Pavir.5KG315600 Pavir.4KG302700 Pavir.6NG080500 Pavir.6NG164500 Pavir.3KG404700 Pavir.6KG315300
Pavir.9NG261400 Pavir.5NG504800 Pavir.5NG112000 Pavir.7KG304500 Pavir.1NG079200 Pavir.3KG289300 Pavir.6KG141800 Pavir.5KG121500 Pavir.7KG078800 Pavir.1NG062700 Pavir.1NG025600 Pavir.5KG605700 Pavir.6KG075400 Pavir.5KG216700 Pavir.1KG480600 Pavir.5NG501600 Pavir.1NG508200 Pavir.6KG318200 Pavir.1NG284800 Pavir.5KG569400 Pavir.4KG392300 Pavir.8KG386700 Pavir.5NG187800 Pavir.9NG364400 Pavir.1NG518300
Pavir.1NG130300 Pavir.2KG054400 Pavir.3KG427600 Pavir.2NG484000 Pavir.9NG825100 Pavir.1NG178900 Pavir.2NG195200 Pavir.7NG319600 Pavir.1KG304000 Pavir.4NG083400 Pavir.4NG284400 Pavir.2KG118800 Pavir.4KG249000 Pavir.9KG260400 Pavir.2KG103000 Pavir.J705900 Pavir.9KG443700 Pavir.8KG082500 Pavir.3KG424500 Pavir.J369200 Pavir.2KG101300 Pavir.5KG540900 Pavir.8NG165700 Pavir.9NG110400 Pavir.4NG124800
Pavir.1NG187200 Pavir.1KG119100 Pavir.7NG363300 Pavir.1KG418600 Pavir.8NG037000 Pavir.2NG277400 Pavir.3NG043000 Pavir.6NG006500 Pavir.J438400 Pavir.3KG453300 Pavir.9KG592300 Pavir.6NG046800 Pavir.8KG307200 Pavir.9NG600400 Pavir.6NG163200 Pavir.7NG359100 Pavir.6KG392400 Pavir.2KG559600 Pavir.9NG315900 Pavir.J229800 Pavir.6KG394400 Pavir.4NG287800 Pavir.2NG375600 Pavir.9KG545400 Pavir.4KG254000
Pavir.2NG450500 Pavir.8KG050100 Pavir.7NG235900 Pavir.J132000 Pavir.6NG115900 Pavir.7NG033000 Pavir.6KG049200 Pavir.9NG676500 Pavir.6KG168900 Pavir.5NG502100 Pavir.8KG380100 Pavir.5KG739800 Pavir.1NG445300 Pavir.5NG409300 Pavir.3KG487300 Pavir.9KG005100 Pavir.1NG353000 Pavir.1NG267500 Pavir.J387000 Pavir.4KG222700 Pavir.1KG031000 Pavir.9KG013200 Pavir.J456200 Pavir.6NG033900 Pavir.8NG051200
Pavir.2NG261400 Pavir.J353100 Pavir.3NG070100 Pavir.J504200 Pavir.2KG222500 Pavir.2KG084300 Pavir.2KG448500 Pavir.4NG321300 Pavir.9KG073700 Pavir.J238400 Pavir.5NG522000 Pavir.5KG660700 Pavir.7NG266200 Pavir.7KG189300 Pavir.5KG711800 Pavir.9NG036600 Pavir.5NG235600 Pavir.2NG101700 Pavir.2NG211300 Pavir.2KG228900 Pavir.3KG448300 Pavir.5NG386100 Pavir.4KG337400 Pavir.6KG319000 Pavir.3KG373000
Pavir.6KG269200 Pavir.1NG472800 Pavir.7NG014400 Pavir.7KG013300 Pavir.7NG369200 Pavir.8NG068000 Pavir.3NG026900 Pavir.9KG457900 Pavir.9NG233300 Pavir.9NG721500 Pavir.3KG296300 Pavir.2KG335000 Pavir.5NG235900 Pavir.9NG414000 Pavir.9KG038200 Pavir.2KG314200 Pavir.5KG305400 Pavir.1NG172000 Pavir.J220100 Pavir.4NG251800 Pavir.2KG353400 Pavir.6KG408500 Pavir.J504100 Pavir.2KG421800 Pavir.8NG247400
Pavir.5KG128400 Pavir.9NG203200 Pavir.5NG188000 Pavir.J739600 Pavir.6NG016800 Pavir.5KG630600 Pavir.6KG374500 Pavir.6KG316700 Pavir.1NG500700 Pavir.1KG091000 Pavir.6NG050500 Pavir.5NG387100 Pavir.2KG387100 Pavir.5KG346700 Pavir.5NG354500 Pavir.2KG477100 Pavir.4NG122300 Pavir.8NG016600 Pavir.9NG764400 Pavir.9KG028600 Pavir.1KG418700 Pavir.2KG591000 Pavir.4KG333700 Pavir.6KG191700 Pavir.5KG324600
Pavir.1NG457900 Pavir.5NG116700 Pavir.4KG030200 Pavir.7KG224700 Pavir.1KG392600 Pavir.1KG047900 Pavir.9NG767600 Pavir.J273300 Pavir.1NG435200 Pavir.9NG549400 Pavir.1NG002200 Pavir.6KG104100 Pavir.6KG001600 Pavir.2KG053200 Pavir.1KG004700 Pavir.5KG744300 Pavir.4KG383300 Pavir.9NG808500 Pavir.7NG051400 Pavir.6KG133900 Pavir.9NG694000 Pavir.J775000 Pavir.9KG587500 Pavir.2KG078700 Pavir.3KG331100
Pavir.7NG225900 Pavir.4NG094000 Pavir.J573100 Pavir.3NG108100 Pavir.1NG379200 Pavir.6KG186400 Pavir.3NG176100 Pavir.9NG194300 Pavir.4NG120100 Pavir.7KG228300 Pavir.2KG116300 Pavir.9KG479200 Pavir.3KG247600 Pavir.1KG500200 Pavir.1NG532400 Pavir.3KG403600 Pavir.4NG166100 Pavir.9NG529200 Pavir.J496500 Pavir.9KG134200 Pavir.5NG349800 Pavir.4KG195400 Pavir.7KG432900 Pavir.4KG077900 Pavir.4KG055600
Pavir.6KG101000 Pavir.7NG279600 Pavir.5NG632600 Pavir.2KG406800 Pavir.8NG129200 Pavir.J513500 Pavir.5KG716500 Pavir.5NG546800 Pavir.9KG611500 Pavir.5KG428900 Pavir.9KG292900 Pavir.2KG378800 Pavir.3KG428000 Pavir.2NG405000 Pavir.6NG317600 Pavir.5KG414100 Pavir.5KG213000 Pavir.9KG448600 Pavir.6NG279600 Pavir.7KG033300 Pavir.J566500 Pavir.J046300 Pavir.2NG469500 Pavir.2NG406700 Pavir.9KG246600
Pavir.7KG159800 Pavir.1NG010700 Pavir.4NG192900 Pavir.2NG325600 Pavir.6NG273600 Pavir.7KG041300 Pavir.8KG169500 Pavir.9NG571900 Pavir.6KG104000 Pavir.2NG033700 Pavir.5NG441800 Pavir.J130000 Pavir.9KG055600 Pavir.6KG182700 Pavir.4KG311600 Pavir.8NG183100 Pavir.9KG228700 Pavir.6NG064200 Pavir.9NG302000 Pavir.7KG382300 Pavir.3KG403300 Pavir.2NG408200 Pavir.5KG490700 Pavir.5NG601300 Pavir.2KG138100
Pavir.2NG368800 Pavir.5KG104500 Pavir.5NG110500 Pavir.5KG674100 Pavir.J346000 Pavir.4KG040600 Pavir.4KG345600 Pavir.3NG239600 Pavir.5KG410200 Pavir.9KG002400 Pavir.9NG552100 Pavir.9KG281400 Pavir.9NG565500 Pavir.4KG389500 Pavir.8KG092700 Pavir.2KG041000 Pavir.3KG192300 Pavir.7NG029700 Pavir.2NG155800 Pavir.2KG563000 Pavir.5KG694600 Pavir.7KG027200 Pavir.4KG078100 Pavir.1KG002700 Pavir.2KG543600
Pavir.3KG036800 Pavir.3NG282800 Pavir.6NG097800 Pavir.J304700 Pavir.6NG341700 Pavir.9KG115900 Pavir.J668800 Pavir.7NG247000 Pavir.5NG193100 Pavir.5KG581700 Pavir.2KG575000 Pavir.J424700 Pavir.1KG545100 Pavir.3KG380000 Pavir.2KG534600 Pavir.3KG326000 Pavir.5KG147100 Pavir.4NG053000 Pavir.2NG244800 Pavir.7NG076800 Pavir.1NG329400 Pavir.8NG128500 Pavir.2NG336200 Pavir.3KG376100 Pavir.3NG076500
Pavir.7NG103100 Pavir.9KG246700 Pavir.8NG209600 Pavir.2NG335000 Pavir.3NG187900 Pavir.7NG446500 Pavir.2KG411600 Pavir.7KG354000 Pavir.1KG075800 Pavir.9NG258800 Pavir.6KG254400 Pavir.3KG140700 Pavir.9KG038400 Pavir.3KG493700 Pavir.5KG084800 Pavir.7NG053000 Pavir.7NG366400 Pavir.J132700 Pavir.6NG222000 Pavir.1NG397900 Pavir.7NG423800 Pavir.8NG020100 Pavir.J323400 Pavir.9KG427300 Pavir.5KG289800
Pavir.9KG532600 Pavir.1NG467100 Pavir.3KG325300 Pavir.5NG120300 Pavir.4KG222600 Pavir.7KG126800 Pavir.5KG773200 Pavir.7NG438600 Pavir.1NG180000 Pavir.3NG021700 Pavir.2NG229500 Pavir.5NG030200 Pavir.8KG099500 Pavir.8NG157400 Pavir.2NG050600 Pavir.1KG283100 Pavir.2NG199500 Pavir.3NG157600 Pavir.2KG071100 Pavir.5KG599400 Pavir.9KG433700 Pavir.6NG026000 Pavir.7NG047800 Pavir.1KG373900 Pavir.2KG135100
Pavir.4KG226200 Pavir.3KG457900 Pavir.J179000 Pavir.9NG165900 Pavir.5KG432400 Pavir.2KG213800 Pavir.4NG241000 Pavir.9NG214900 Pavir.3KG113400 Pavir.1KG297800 Pavir.9NG740100 Pavir.6KG416800 Pavir.1KG110500 Pavir.7NG301800 Pavir.7NG216100 Pavir.3NG109800 Pavir.J304300 Pavir.9KG595900 Pavir.6NG269500 Pavir.2KG325700 Pavir.7KG149900 Pavir.2KG386800 Pavir.1KG048200 Pavir.7NG087700 Pavir.5NG441200
Pavir.1KG210900 Pavir.J137500 Pavir.7KG049900 Pavir.3NG123800 Pavir.3KG008800 Pavir.6KG136800 Pavir.5KG770400 Pavir.5KG214900 Pavir.9NG134800 Pavir.4KG090000 Pavir.5NG297700 Pavir.8KG180400 Pavir.1KG334900 Pavir.3NG117000 Pavir.5NG618300 Pavir.5KG752100 Pavir.1KG438800 Pavir.8KG324000 Pavir.4KG138200 Pavir.8NG318000 Pavir.6NG021000 Pavir.6KG353100 Pavir.5KG655400 Pavir.J063100 Pavir.9NG613300
Pavir.5KG731000 Pavir.2KG342000 Pavir.5KG559900 Pavir.9NG775700 Pavir.3KG283100 Pavir.5KG745800 Pavir.3NG305700 Pavir.9KG509000 Pavir.8KG399200 Pavir.1KG329200 Pavir.2KG144500 Pavir.5KG508400 Pavir.6KG131400 Pavir.6KG380300 Pavir.5KG476100 Pavir.1KG274900 Pavir.4KG010400 Pavir.2NG033400 Pavir.9KG652200 Pavir.5KG043900 Pavir.9KG195000 Pavir.4KG318600 Pavir.1NG559500 Pavir.2NG287200 Pavir.7KG076200
Pavir.7NG279800 Pavir.J176600 Pavir.9NG292000 Pavir.3NG027400 Pavir.3KG164800 Pavir.2KG364500 Pavir.3KG537000 Pavir.6NG191900 Pavir.3KG568000 Pavir.5NG123800 Pavir.1NG546600 Pavir.2NG190000 Pavir.4KG225100 Pavir.3KG445800 Pavir.7KG008600 Pavir.1NG315400 Pavir.6KG188200 Pavir.6NG124600 Pavir.7NG052700 Pavir.1KG008800 Pavir.6NG135900 Pavir.2NG330500 Pavir.3KG365400 Pavir.5NG129500 Pavir.3KG006000
Pavir.9KG621900 Pavir.7NG239500 Pavir.8NG198900 Pavir.7KG162800 Pavir.8NG307800 Pavir.5KG450500 Pavir.2KG453900 Pavir.2NG093600 Pavir.7NG161000 Pavir.7NG030300 Pavir.3KG009600 Pavir.9KG222300 Pavir.9KG198500 Pavir.9KG601400 Pavir.4KG171300 Pavir.2NG269500 Pavir.J559300 Pavir.9NG538500 Pavir.9NG444700 Pavir.9NG436200 Pavir.9KG116400 Pavir.7NG155100 Pavir.9NG284200 Pavir.7NG398600 Pavir.2KG162800
Pavir.6NG309900 Pavir.3NG228200 Pavir.8KG363100 Pavir.8NG222600 Pavir.9KG066300 Pavir.5NG489200 Pavir.9KG163300 Pavir.6KG342500 Pavir.5KG719300 Pavir.9NG480100 Pavir.4NG164700 Pavir.J166400 Pavir.4NG074400 Pavir.8KG079500 Pavir.2KG060800 Pavir.7KG176400 Pavir.2NG200400 Pavir.8KG094200 Pavir.8KG250400 Pavir.7KG152600 Pavir.9KG366500 Pavir.2NG046100 Pavir.2KG005100 Pavir.5NG591600 Pavir.1KG191400
Pavir.1KG366000 Pavir.1KG282800 Pavir.6NG198900 Pavir.4KG177000 Pavir.9KG513400 Pavir.5KG603100 Pavir.9KG299900 Pavir.5NG022000 Pavir.3KG333600 Pavir.9NG589900 Pavir.9KG470900 Pavir.2NG448400 Pavir.8NG240000 Pavir.1NG547100 Pavir.5NG460900 Pavir.9KG082900 Pavir.3NG071400 Pavir.5KG214100 Pavir.3KG175100 Pavir.3KG294800 Pavir.6NG104800 Pavir.9NG535500 Pavir.5NG326200 Pavir.1NG051800 Pavir.J287300
Pavir.4NG181100 Pavir.6NG181600 Pavir.2KG189900 Pavir.9NG835000 Pavir.8KG072800 Pavir.2KG005700 Pavir.6NG034900 Pavir.1KG001600 Pavir.5NG451200 Pavir.9NG544000 Pavir.3KG497100 Pavir.4NG195200 Pavir.5KG498300 Pavir.9NG301800 Pavir.2KG299500 Pavir.1KG349600 Pavir.9NG090700 Pavir.2KG229000 Pavir.5NG463600 Pavir.9NG840000 Pavir.J610900 Pavir.6KG386900 Pavir.4NG214900 Pavir.2NG158400 Pavir.5KG459900
Pavir.7NG085500 Pavir.9KG405500 Pavir.3NG118500 Pavir.5NG195900 Pavir.7NG419200 Pavir.5NG460100 Pavir.9NG361100 Pavir.9KG038600 Pavir.1KG186700 Pavir.8KG133300 Pavir.9KG154500 Pavir.2NG395900 Pavir.9NG235700 Pavir.8NG042700 Pavir.6KG187300 Pavir.5NG282100 Pavir.6KG129900 Pavir.7KG137700 Pavir.9NG445800 Pavir.7KG305100 Pavir.4KG164500 Pavir.7NG178800 Pavir.5KG388900 Pavir.4KG119000 Pavir.3KG432500
Pavir.6NG331700 Pavir.4NG137700 Pavir.1KG319800 Pavir.2NG275500 Pavir.9KG020700 Pavir.2KG319200 Pavir.3KG170000 Pavir.9KG135700 Pavir.2NG273600 Pavir.1NG428500 Pavir.3KG269300 Pavir.9NG613500 Pavir.5KG244600 Pavir.6KG399700 Pavir.6KG020600 Pavir.9NG278600 Pavir.6NG036100 Pavir.4KG009600 Pavir.7NG235200 Pavir.3KG077400 Pavir.7NG193100 Pavir.1NG476300 Pavir.7KG367700 Pavir.8KG248700 Pavir.9KG520700
Pavir.6KG211100 Pavir.8KG334400 Pavir.5NG312400 Pavir.9NG023600 Pavir.9NG538100 Pavir.4NG181600 Pavir.6KG014600 Pavir.7NG064000 Pavir.2NG366800 Pavir.1KG471600 Pavir.9KG652700 Pavir.3KG135900 Pavir.5NG065400 Pavir.7KG214900 Pavir.1NG372300 Pavir.1NG280200 Pavir.6KG151300 Pavir.6KG148900 Pavir.7KG356700 Pavir.4NG163800 Pavir.1KG032400 Pavir.5NG615300 Pavir.2KG456300 Pavir.3KG448700 Pavir.7KG343000
Pavir.1NG551400 Pavir.5KG600300 Pavir.9NG516800 Pavir.7KG290300 Pavir.9NG286400 Pavir.1NG561000 Pavir.2KG245000 Pavir.J682600 Pavir.3KG389900 Pavir.8NG170000 Pavir.9KG579900 Pavir.6NG353200 Pavir.3KG079900 Pavir.3KG330900 Pavir.8KG320200 Pavir.9NG711400 Pavir.9NG136300 Pavir.9NG181500 Pavir.4NG020800 Pavir.3KG538200 Pavir.4NG181200 Pavir.2KG256800 Pavir.7KG174500 Pavir.3NG142700 Pavir.4KG069700
Pavir.3KG417900 Pavir.4NG092300 Pavir.6KG286000 Pavir.9NG347000 Pavir.5KG535500 Pavir.J550800 Pavir.9KG356700 Pavir.9KG510700 Pavir.1NG149500 Pavir.6KG374800 Pavir.2NG204300 Pavir.J007000 Pavir.2KG544000 Pavir.2KG001000 Pavir.1KG545800 Pavir.8NG158800 Pavir.9KG567500 Pavir.2KG301100 Pavir.5KG647700 Pavir.7NG430000 Pavir.J162700 Pavir.9KG227000 Pavir.2KG429300 Pavir.9NG097300 Pavir.5NG136800
Pavir.9KG507000 Pavir.1KG092500 Pavir.1NG181900 Pavir.9NG528600 Pavir.8KG211000 Pavir.4KG253200 Pavir.7KG345900 Pavir.J554200 Pavir.5KG287600 Pavir.9NG245400 Pavir.1KG213800 Pavir.7KG082700 Pavir.7NG016500 Pavir.1KG221300 Pavir.1KG413100 Pavir.5NG210600 Pavir.9KG617200 Pavir.4KG129800 Pavir.2NG102800 Pavir.4KG086400 Pavir.3KG083600 Pavir.J233400 Pavir.6KG233600 Pavir.1KG277700 Pavir.8NG175300
Pavir.7NG224700 Pavir.9KG651800 Pavir.9NG700600 Pavir.2KG337500 Pavir.3NG052400 Pavir.4KG183000 Pavir.6KG125800 Pavir.5NG646600 Pavir.2NG109400 Pavir.1KG529600 Pavir.7KG131600 Pavir.9NG492500 Pavir.9KG264000 Pavir.7KG405700 Pavir.6NG022500 Pavir.8KG302800 Pavir.8KG099600 Pavir.1NG262400 Pavir.3KG194900 Pavir.9NG829200 Pavir.4KG305000 Pavir.1NG068400 Pavir.9KG049100 Pavir.2NG491600 Pavir.9NG145400
Pavir.3KG361200 Pavir.9KG363500 Pavir.1KG262400 Pavir.2NG619700 Pavir.J078700 Pavir.1NG109600 Pavir.3KG174200 Pavir.6NG116900 Pavir.9NG476400 Pavir.5KG741500 Pavir.3KG021300 Pavir.5KG629900 Pavir.5NG348000 Pavir.2KG039200 Pavir.4NG067000 Pavir.6KG021100 Pavir.5KG718200 Pavir.3NG117600 Pavir.7KG079500 Pavir.5KG589600 Pavir.2NG158000 Pavir.3KG094800 Pavir.1KG073700 Pavir.J304500 Pavir.3KG533900
Pavir.6KG023300 Pavir.7NG194100 Pavir.7NG119900 Pavir.9KG361100 Pavir.1KG227600 Pavir.1NG516800 Pavir.J426800 Pavir.7KG202600 Pavir.5NG533700 Pavir.9NG099900 Pavir.9KG581100 Pavir.3NG312800 Pavir.J485500 Pavir.5KG669400 Pavir.3NG060000 Pavir.8NG271800 Pavir.8NG249600 Pavir.3NG314400 Pavir.2NG516800 Pavir.6KG172600 Pavir.J775800 Pavir.2NG579400 Pavir.2NG349900 Pavir.J583200 Pavir.2KG333600
Pavir.9KG467400 Pavir.3NG318500 Pavir.1NG521000 Pavir.9NG491400 Pavir.8KG177800 Pavir.4KG232800 Pavir.3KG311100 Pavir.J116100 Pavir.7KG295200 Pavir.5NG007800 Pavir.6NG284700 Pavir.6KG322400 Pavir.4NG110500 Pavir.6KG332200 Pavir.9KG099500 Pavir.2NG592000 Pavir.J319900 Pavir.1NG070500 Pavir.1NG424500 Pavir.9KG589000 Pavir.J011900 Pavir.1KG402000 Pavir.5KG090500 Pavir.5KG033400 Pavir.3KG536600
Pavir.3KG448400 Pavir.9KG405700 Pavir.5KG768100 Pavir.5KG238700 Pavir.6NG311400 Pavir.5KG365000 Pavir.5NG445700 Pavir.1KG295000 Pavir.7NG216500 Pavir.2NG185400 Pavir.8KG205000 Pavir.9KG084100 Pavir.7NG417600 Pavir.7NG065000 Pavir.2KG365300 Pavir.5KG538000 Pavir.9NG658300 Pavir.2NG043400 Pavir.5KG070900 Pavir.1KG292200 Pavir.5NG602800 Pavir.9NG218700 Pavir.3KG337500 Pavir.2KG418600 Pavir.8KG080500
Pavir.6KG127600 Pavir.5NG082400 Pavir.5NG130900 Pavir.3NG213100 Pavir.8KG288600 Pavir.9NG220600 Pavir.2KG559800 Pavir.2KG511000 Pavir.J500900 Pavir.J400800 Pavir.1KG174200 Pavir.6KG265100 Pavir.9KG594500 Pavir.9NG169500 Pavir.2NG354100 Pavir.9NG448200 Pavir.5NG576800 Pavir.8NG245400 Pavir.1KG125700 Pavir.5KG281600 Pavir.3KG109600 Pavir.6NG133600 Pavir.7KG146100 Pavir.3NG316700 Pavir.1KG435000
Pavir.6NG346600 Pavir.7KG331600 Pavir.4NG152200 Pavir.5NG404300 Pavir.9KG039600 Pavir.8NG209100 Pavir.5KG210600 Pavir.4KG239500 Pavir.9NG016500 Pavir.7KG393100 Pavir.J428700 Pavir.3NG254000 Pavir.5KG186700 Pavir.2NG497800 Pavir.J083600 Pavir.2NG055200 Pavir.7NG178000 Pavir.1KG093200 Pavir.3KG452100 Pavir.1NG269300 Pavir.J380500 Pavir.9KG556300 Pavir.J609900 Pavir.9KG469200 Pavir.4KG370700
Pavir.5NG373800 Pavir.5NG372600 Pavir.7KG337600 Pavir.5KG725900 Pavir.2KG354200 Pavir.1KG322500 Pavir.8KG034700 Pavir.3KG025600 Pavir.2NG010100 Pavir.7NG245500 Pavir.2NG482500 Pavir.9NG002100 Pavir.6KG415200 Pavir.7KG415400 Pavir.6KG106700 Pavir.2NG624900 Pavir.5NG024700 Pavir.1NG000700 Pavir.4KG234600 Pavir.1KG519700 Pavir.5KG443100 Pavir.6NG329700 Pavir.9NG440600 Pavir.6NG182100 Pavir.J425000
Pavir.4NG048000 Pavir.9KG362500 Pavir.7NG209400 Pavir.9NG594300 Pavir.8KG226700 Pavir.J342800 Pavir.7NG073100 Pavir.3NG031400 Pavir.3KG111100 Pavir.7NG298100 Pavir.9NG072700 Pavir.1NG386700 Pavir.8NG273600 Pavir.7NG328100 Pavir.J621500 Pavir.7KG178300 Pavir.5KG068000 Pavir.2NG000600 Pavir.1KG115000 Pavir.8NG225000 Pavir.9NG376900 Pavir.1KG314900 Pavir.1KG553000 Pavir.9NG558900 Pavir.9NG615100
Pavir.2NG173300 Pavir.5NG027100 Pavir.6KG127400 Pavir.9KG397500 Pavir.1KG323600 Pavir.9KG135300 Pavir.6KG290600 Pavir.9NG244600 Pavir.8KG351000 Pavir.9NG596400 Pavir.5KG540800 Pavir.J580100 Pavir.7NG405400 Pavir.9NG709600 Pavir.6KG019100 Pavir.2KG453000 Pavir.2KG276300 Pavir.9KG333800 Pavir.1KG084500 Pavir.3NG145300 Pavir.2KG297000 Pavir.5KG281800 Pavir.2KG139700 Pavir.7NG211500 Pavir.3NG259700
Pavir.4KG389400 Pavir.5NG198800 Pavir.2KG443400 Pavir.9NG209700 Pavir.8NG114200 Pavir.5KG120600 Pavir.1KG160000 Pavir.9KG391000 Pavir.J742300 Pavir.4KG218300 Pavir.2NG333100 Pavir.7NG081300 Pavir.9NG764200 Pavir.2KG380700 Pavir.5NG029700 Pavir.8NG066700 Pavir.4KG013600 Pavir.6NG066600 Pavir.7KG060800 Pavir.6NG003600 Pavir.9KG367100 Pavir.9KG375200 Pavir.4KG260500 Pavir.9NG838200 Pavir.3KG416800
Pavir.4KG081400 Pavir.2KG581200 Pavir.9KG127200 Pavir.2KG163500 Pavir.6KG183800 Pavir.7NG203200 Pavir.1NG261100 Pavir.4NG021400 Pavir.J628200 Pavir.5KG289700 Pavir.1NG127800 Pavir.8KG395800 Pavir.8KG097400 Pavir.5NG028000 Pavir.9NG700900 Pavir.5NG297000 Pavir.5KG081600 Pavir.J075400 Pavir.3NG073300 Pavir.4NG328700 Pavir.2KG071800 Pavir.2KG472700 Pavir.2NG338900 Pavir.J102100 Pavir.1NG043700
Pavir.9NG331400 Pavir.9NG196300 Pavir.3KG181000 Pavir.1KG306500 Pavir.5NG601000 Pavir.2NG050500 Pavir.1NG409100 Pavir.1NG030400 Pavir.5KG202500 Pavir.6NG082800 Pavir.5KG215300 Pavir.5NG437400 Pavir.3NG272700 Pavir.3KG313700 Pavir.J394400 Pavir.J604100 Pavir.2KG347400 Pavir.5NG595400 Pavir.5KG168300 Pavir.4NG184700 Pavir.3KG253700 Pavir.9KG604700 Pavir.4KG199000 Pavir.1KG221100 Pavir.9NG013800
Pavir.2NG453200 Pavir.4KG386200 Pavir.1KG557500 Pavir.5NG539100 Pavir.2KG065300 Pavir.3KG077000 Pavir.6NG218300 Pavir.5KG356800 Pavir.4KG173700 Pavir.5NG592700 Pavir.3NG112500 Pavir.7NG308900 Pavir.9NG027900 Pavir.2NG622200 Pavir.5KG442000 Pavir.5NG466600 Pavir.1KG101100 Pavir.3KG213900 Pavir.6NG065000 Pavir.9NG452100 Pavir.2KG046100 Pavir.3KG334700 Pavir.5KG517900 Pavir.7NG110200 Pavir.9KG177300
Pavir.1NG368700 Pavir.6NG188900 Pavir.5NG524400 Pavir.3KG311600 Pavir.7NG148600 Pavir.2KG225700 Pavir.2KG192700 Pavir.7KG079100 Pavir.2NG082000 Pavir.4KG034900 Pavir.8NG073500 Pavir.9NG720400 Pavir.6NG131000 Pavir.8NG240300 Pavir.2NG608700 Pavir.1NG411500 Pavir.J654700 Pavir.6NG148400 Pavir.5KG354000 Pavir.9NG433600 Pavir.3NG079500 Pavir.2NG116000 Pavir.6NG061800 Pavir.9KG302800 Pavir.3KG399700
Pavir.7KG190700 Pavir.8NG329200 Pavir.2NG554200 Pavir.2KG139900 Pavir.9NG572800 Pavir.8NG194500 Pavir.9KG226000 Pavir.9KG589900 Pavir.1KG037300 Pavir.6KG409500 Pavir.7KG211500 Pavir.1NG051200 Pavir.4NG195300 Pavir.3KG096200 Pavir.6NG308200 Pavir.5KG534200 Pavir.1KG330300 Pavir.7NG003500 Pavir.5NG147900 Pavir.5KG458300 Pavir.J613900 Pavir.7KG048900 Pavir.8KG281700 Pavir.4NG162700 Pavir.9NG505300
Pavir.9KG348200 Pavir.5KG014600 Pavir.4KG167800 Pavir.5NG315700 Pavir.1NG208600 Pavir.4KG288600 Pavir.4NG318400 Pavir.1KG431700 Pavir.J581600 Pavir.5NG277100 Pavir.5KG246900 Pavir.3NG293200 Pavir.3KG366400 Pavir.2NG244900 Pavir.2KG524600 Pavir.6KG074600 Pavir.9KG473300 Pavir.9NG480600 Pavir.5NG611500 Pavir.J787700 Pavir.7NG250900 Pavir.6KG146400 Pavir.6KG255000 Pavir.9KG245900 Pavir.9NG113900
Pavir.5NG331300 Pavir.J635100 Pavir.7KG231900 Pavir.9NG490900 Pavir.4KG386800 Pavir.1KG355200 Pavir.2NG501800 Pavir.9NG534000 Pavir.9KG448000 Pavir.5KG264400 Pavir.4NG308600 Pavir.7KG138600 Pavir.1KG154000 Pavir.5KG601400 Pavir.1KG545000 Pavir.2KG331800 Pavir.2NG103700 Pavir.8NG092600 Pavir.7KG104400 Pavir.3NG271200 Pavir.5KG664200 Pavir.5NG571200 Pavir.5NG423700 Pavir.J478300 Pavir.9NG408400
Pavir.6KG287800 Pavir.7KG132600 Pavir.J147400 Pavir.5KG135600 Pavir.8NG017800 Pavir.5NG289500 Pavir.1KG292800 Pavir.9NG462500 Pavir.2KG214700 Pavir.4NG057600 Pavir.8NG268300 Pavir.5NG271000 Pavir.2NG482800 Pavir.3NG150600 Pavir.3KG200500 Pavir.3KG008200 Pavir.9NG463100 Pavir.6KG298000 Pavir.5NG631300 Pavir.1KG508500 Pavir.4KG357300 Pavir.7KG035100 Pavir.7NG149600 Pavir.6KG337600 Pavir.9KG353100
Pavir.5NG132100 Pavir.6NG178600 Pavir.1KG510500 Pavir.6NG078400 Pavir.5NG304800 Pavir.6NG353100 Pavir.3KG317400 Pavir.7NG359200 Pavir.4KG317600 Pavir.3KG195900 Pavir.1NG434100 Pavir.7KG303300 Pavir.9NG234700 Pavir.5NG438800 Pavir.9KG197600 Pavir.4KG108300 Pavir.9KG550800 Pavir.1KG318200 Pavir.2NG494200 Pavir.9NG047100 Pavir.9NG616200 Pavir.1NG010400 Pavir.9NG718700 Pavir.6KG153400 Pavir.9KG352700
Pavir.8NG021500 Pavir.3KG063300 Pavir.1KG110700 Pavir.3NG085300 Pavir.5KG531300 Pavir.5NG173200 Pavir.8KG180700 Pavir.5NG117100 Pavir.1KG127300 Pavir.2NG392300 Pavir.6KG250500 Pavir.4KG168300 Pavir.3NG278000 Pavir.5KG491000 Pavir.5NG254700 Pavir.6KG182300 Pavir.3KG442900 Pavir.J176200 Pavir.5KG385900 Pavir.7NG401300 Pavir.J154000 Pavir.2NG487700 Pavir.9NG086200 Pavir.7KG420600 Pavir.5KG514800
Pavir.9KG487600 Pavir.2NG312700 Pavir.9KG359500 Pavir.2KG062900 Pavir.1NG019600 Pavir.2NG234800 Pavir.3KG520100 Pavir.J076500 Pavir.6NG055800 Pavir.7KG121600 Pavir.3KG370600 Pavir.4KG172100 Pavir.9NG169100 Pavir.3KG189000 Pavir.3KG119200 Pavir.3KG053700 Pavir.J402700 Pavir.2KG486400 Pavir.2KG121500 Pavir.4KG187900 Pavir.3NG059200 Pavir.4NG108800 Pavir.1NG427800 Pavir.8NG262500 Pavir.2NG327700
